Pathway: map04900 - Monomorium pharaonis (pharaoh ant)
KEGG pathway mpha04900
Organism: Monomorium pharaonis (pharaoh ant) (Eukaryotes > Animals > Insects > Hymenoptera)
Projected from a reference pathway through KEGG orthologs, so not all of it need apply to this organism.

## Genes
  Sptr (105828484): sepiapterin reductase isoform X1 [K00072; EC 1.1.1.153]
  Dhpr (105841141): dihydropteridine reductase isoform X1 [K00357; EC 1.5.1.34]
  ple (105838942): tyrosine 3-monooxygenase isoform X1 [K00501; EC 1.14.16.2]
  Pi3K92E (105830851): phosphatidylinositol 4,5-bisphosphate 3-kinase catalytic subunit beta isoform [K00922; EC 2.7.1.153]
  105830124: lipase 3 [K01052; EC 3.1.1.13]
  105831063: lipase 3 [K01052; EC 3.1.1.13]
  105832066: lipase 3 isoform X1 [K01052; EC 3.1.1.13]
  105832948: lipase 3 [K01052; EC 3.1.1.13]
  105833014: lipase 3 [K01052; EC 3.1.1.13]
  105833176: lipase 3 [K01052; EC 3.1.1.13]
  105835374: lipase 3 [K01052; EC 3.1.1.13]
  105836850: lipase 3 isoform X1 [K01052; EC 3.1.1.13]
  105837028: lipase 3 [K01052; EC 3.1.1.13]
  105837534: lipase 3 isoform X3 [K01052; EC 3.1.1.13]
  105837535: lipase 3 [K01052; EC 3.1.1.13]
  105840237: lipase 3 isoform X2 [K01052; EC 3.1.1.13]
  105832146: neuroendocrine convertase 1 isoform X1 [K01359; EC 3.4.21.93]
  Pu (105828343): GTP cyclohydrolase 1 [K01495; EC 3.5.4.16]
  105829430: aromatic-L-amino-acid decarboxylase [K01593; EC 4.1.1.28, 4.1.1.105]
  Ddc (105839334): aromatic-L-amino-acid decarboxylase [K01593; EC 4.1.1.28, 4.1.1.105]
  purple (105832860): 6-pyruvoyl tetrahydrobiopterin synthase [K01737; EC 4.2.3.12, 4.1.2.50]
  Pi3K21B (105831984): uncharacterized protein LOC105831984 isoform X1 [K02649]
  105830340: glycogen synthase kinase-3 beta isoform X1 [K03083; EC 2.7.11.26]
  Hsc70-4 (105836673): heat shock 70 kDa protein cognate 4 [K03283]
  114253996: heat shock 70 kDa protein cognate 4 [K03283]
  Hsp90 (105838378): heat shock protein 83 [K04079]
  Dop2R (105840067): dopamine D2-like receptor isoform X1 [K04145]
  105832556: tachykinin-like peptides receptor 86C [K04224]
  105833056: tachykinin-like peptides receptor 99D isoform X1 [K04224]
  ETHR (105835772): growth hormone secretagogue receptor type 1 isoform X1 [K04284]
  Ggamma1 (105840929): guanine nucleotide-binding protein subunit gamma-1 [K04347]
  Dsor1 (105834200): dual specificity mitogen-activated protein kinase kinase dSOR1 isoform X1 [K04368; EC 2.7.12.2]
  rl (105840576): mitogen-activated protein kinase 1 [K04371; EC 2.7.11.24]
  crc (105837964): activating transcription factor of chaperone isoform X1 [K04374]
  hop (105833761): tyrosine-protein kinase hopscotch [K04447; EC 2.7.10.2]
  Jra (105830524): transcription factor AP-1 [K04448]
  Akt (105837266): RAC-beta serine/threonine-protein kinase B [K04456; EC 2.7.11.1]
  105828834: histone lysine acetyltransferase CREBBP isoform X2 [K04498; EC 2.3.1.48]
  Med (105831004): mothers against decapentaplegic homolog 4 isoform X1 [K04501]
  Galphao (105830461): guanine nucleotide-binding protein G(o) subunit alpha [K04534]
  Gbeta13F (105837922): guanine nucleotide-binding protein G(I)/G(S)/G(T) subunit beta-1 [K04536]
  Gbeta5 (105832417): guanine nucleotide-binding protein subunit beta-5 [K04539]
  Ggamma30A (105837076): guanine nucleotide-binding protein subunit gamma-e [K04547]
  Dh44-R1 (105836546): diuretic hormone receptor isoform X1 [K04578]
  Galphai (105835934): guanine nucleotide-binding protein G(i) subunit alpha isoform X1 [K04630]
  Galphas (105839094): guanine nucleotide-binding protein G(s) subunit alpha [K04632]
  Galphaq (105835866): guanine nucleotide-binding protein G(q) subunit alpha isoform X1 [K04634]
  sax (105832840): activin receptor type-1 isoform X1 [K04675; EC 2.7.11.30]
  Ca-alpha1D (105827888): muscle calcium channel subunit alpha-1 isoform X1 [K04851]
  Ca-alpha1T (105833774): LOW QUALITY PROTEIN: voltage-dependent T-type calcium channel subunit alpha-1G [K04854]
  slo (105832509): calcium-activated potassium channel slowpoke isoform X1 [K04936]
  trp (105835077): transient receptor potential protein isoform X1 [K04967]
  Trpgamma (105838785): transient receptor potential-gamma protein isoform X1 [K04967]
  105836175: gamma-aminobutyric acid receptor alpha-like isoform X2 [K05175]
  Grd (105838191): gamma-aminobutyric acid receptor alpha-like [K05175]
  Lcch3 (105836172): gamma-aminobutyric acid receptor subunit beta-like [K05181]
  Rdl (105839323): gamma-aminobutyric acid receptor subunit beta isoform X2 [K05181]
  105836157: uncharacterized protein LOC105836157 [K05198]
  GluRIB (105838939): glutamate receptor 1 isoform X1 [K05199]
  Nmdar1 (105832305): glutamate [NMDA] receptor subunit 1 [K05208]
  Nmdar2 (105837285): glutamate receptor ionotropic, NMDA 2B isoform X4 [K05210]
  105834443: uncharacterized protein LOC105834443 isoform X1 [K05213]
  105831761: neurophysin 1 [K05242]
  105840254: insulin-like growth factor I isoform X1 [K05459]
  Plc21C (105828203): 1-phosphatidylinositol 4,5-bisphosphate phosphodiesterase classes I and II isoform X1 [K05858; EC 3.1.4.11]
  105830935: 1-phosphatidylinositol 4,5-bisphosphate phosphodiesterase isoform X2 [K05858; EC 3.1.4.11]
  105840064: 1-phosphatidylinositol 4,5-bisphosphate phosphodiesterase isoform X4 [K05858; EC 3.1.4.11]
  CrebB (105831502): cyclic AMP-responsive element-binding protein 1 isoform X1 [K05870]
  105834876: histone deacetylase HDAC1 isoform X2 [K06067; EC 3.5.1.98]
  HDAC1 (105835443): histone deacetylase HDAC1 [K06067; EC 3.5.1.98]
  Hsl (105835099): hormone-sensitive lipase [K07188; EC 3.1.1.79]
  SREBP (105835969): sterol regulatory element-binding protein 1 [K07197]
  Tor (105830377): serine/threonine-protein kinase mTOR isoform X1 [K07203; EC 2.7.11.1]
  105829097: tubulin beta chain [K07375]
  105839120: tubulin beta chain isoform X1 [K07375]
  105839121: tubulin beta chain [K07375]
  105839122: tubulin beta-1 chain [K07375]
  Adcy2 (105835065): adenylate cyclase type 2 isoform X1 [K08042; EC 4.6.1.1]
  Ac3 (105830745): adenylate cyclase type 3 [K08043; EC 4.6.1.1]
  105838640: adenylate cyclase type 6 [K08045; EC 4.6.1.1]
  Adcy8 (105831878): adenylyl cyclase 78C isoform X1 [K08048; EC 4.6.1.1]
  Ac13E (105838352): adenylate cyclase type 9 [K08049; EC 4.6.1.1]
  kar (105831307): monocarboxylate transporter 10 [K08187]
  Hr38 (105838030): nuclear receptor subfamily 4 group A member 2 isoform X1 [K08558]
  CrebA (105837378): cyclic AMP response element-binding protein A isoform X1 [K09048]
  105840330: light-inducible protein CPRF2 [K09048]
  105829439: GATA-binding factor A isoform X1 [K09183]
  105838685: DNA N6-methyl adenine demethylase [K09203]
  105828437: homeobox protein Nkx-2.4 [K09342]
  Lim3 (105829260): LIM/homeobox protein Lhx3 isoform X1 [K09374]
  105834808: forkhead box protein C1 isoform X1 [K09405]
  CycD (105830325): G1/S-specific cyclin-D2 [K10151]
  Stat92E (105832515): signal transducer and activator of transcription 5B [K11224]
  105841162: nuclear receptor coactivator 3 isoform X9 [K11255]
  105830798: estradiol 17-beta-dehydrogenase 8 [K13370; EC 1.1.1.62, 1.1.1.239]
  105832768: dual oxidase 2 [K13411; EC 1.6.3.1, 1.11.1.-]
  Duox (105839999): dual oxidase isoform X2 [K13411; EC 1.6.3.1, 1.11.1.-]
  put (105834800): activin receptor type-2A [K13596; EC 2.7.11.30]
  105829935: sensory neuron membrane protein 1 [K13885]
  105830956: protein croquemort isoform X1 [K13885]
  105832961: scavenger receptor class B member 1 [K13885]
  dsb (105833520): scavenger receptor class B member 1 [K13885]
  105837159: protein peste isoform X1 [K13885]
  emp (105839216): scavenger receptor class B member 1 [K13885]
  105839383: scavenger receptor class B member 1 isoform X1 [K13885]
  118644161: protein peste-like isoform X1 [K13885]
  MED1 (105833665): mediator of RNA polymerase II transcription subunit 1 [K15144]
  MED14 (105832467): mediator of RNA polymerase II transcription subunit 14 isoform X1 [K15156]
  chico (105833897): insulin receptor substrate 1 isoform X1 [K16172]
  bmm (105831282): patatin-like phospholipase domain-containing protein 2 isoform X1 [K16816; EC 3.1.1.3]
  105831685: insulin-like growth factor-binding protein complex acid labile subunit isoform X1 [K17256]
  Gp150 (105837428): extracellular matrix protein 2 [K17256]
  105834991: box A-binding factor isoform X1 [K17894]
  105836790: GATA-binding factor C isoform X1 [K17894]
  105837186: transcription factor SOX-9 [K18435]
  Actbeta (105830055): uncharacterized protein LOC105830055 [K22687]
  Smox (105829212): mothers against decapentaplegic homolog 3 isoform X1 [K23605]
